Type V secretion system in Gimibacter soli 6D33

Genome GCF_028463845.1 (Alphaproteobacteria); 1 of 4 orthologous groups present.

- TamB, Autotransporter translocation and assembly protein TamB (COG2911): PH603_RS05885 (WP_289505078.1, 1351 aa)
Not found in this genome: FhaC (COG2831), Hia (COG5295), EstA (COG5571)
